Clusters of the STRING functional association network
Organism: Bradyrhizobium yuanmingense

Mixed, incl. Response to hypoxia, and AAA domain, putative AbiEii toxin, Type IV TA system: SCB52381.1, SCB52384.1, SCB52387.1, SCB52389.1, SCB52392.1, SCB52395.1
EamA-like transporter family, and Transmembrane protein TauE-like: SCB16026.1, SCB14670.1, SCB24950.1, SCB35047.1, SCB35055.1, SCB52674.1
Mixed, incl. DHHA1 domain, and TolB, N-terminal: SCB20217.1, SCB24973.1, SCB48300.1, alaS, SCB51879.1
Positive regulation of growth, and PIN domain: SCB43326.1, SCB51928.1, SCB51931.1, SCB52215.1, SCB52218.1
Mostly uncharacterized, incl. Sulfatase-modifying factor enzyme, and BolA protein: SCB14690.1, SCB25210.1, SCB28625.1, SCB28632.1, SCB28644.1, SCB28649.1, SCB28656.1, SCB28662.1, SCB28668.1, SCB28673.1, SCB28679.1, SCB33982.1, lipA, SCB33996.1, SCB34004.1, SCB40307.1, SCB41517.1, lipB, SCB49483.1, SCB49486.1, SCB49490.1, grxD, SCB49498.1, SCB49502.1, SCB49506.1, SCB49510.1, SCB49513.1, SCB51970.1
Mixed, incl. Sulfatase-modifying factor enzyme, and Glutathione hydrolase complex: SCB14690.1, SCB25210.1, SCB28625.1, SCB28632.1, SCB28644.1, SCB28649.1, SCB28656.1, SCB28662.1, SCB28668.1, SCB28673.1, SCB28679.1, SCB40307.1, SCB49498.1, SCB49502.1, SCB51970.1
Glutathione hydrolase complex, and DinB superfamily: SCB28644.1, SCB28649.1, SCB49498.1, SCB49502.1, SCB51970.1
Mixed, incl. TerB-like, and Integral membrane protein TerC: SCB28656.1, SCB28662.1, SCB28668.1, SCB28673.1, SCB28679.1
Mixed, incl. BolA protein, and Protein lipoylation: SCB33982.1, lipA, SCB33996.1, SCB34004.1, SCB41517.1, lipB, SCB49483.1, SCB49486.1, SCB49490.1, grxD, SCB49506.1, SCB49510.1, SCB49513.1
Mixed, incl. BolA protein, and Glutaredoxin: SCB41517.1, SCB49483.1, SCB49486.1, SCB49490.1, grxD, SCB49510.1
Protein lipoylation, and Polyketide cyclase / dehydrase and lipid transport: SCB33982.1, lipA, SCB33996.1, SCB34004.1, lipB
Mostly uncharacterized, incl. Toxin-antitoxin complex, and Helix-turn-helix XRE-family like proteins: SCB07418.1, SCB11898.1, SCB20467.1, SCB24992.1, SCB24997.1, SCB25002.1, SCB25007.1, SCB25027.1, SCB25031.1, SCB25037.1, SCB25044.1, SCB25876.1, SCB29932.1, SCB29938.1, SCB35170.1, SCB35176.1, kptA, SCB35235.1, SCB41115.1, SCB41120.1, SCB41696.1, SCB41700.1, SCB41853.1, SCB41855.1, SCB41865.1, SCB43143.1, SCB43147.1, vapC, SCB43625.1, SCB43887.1, SCB43890.1, SCB43898.1, SCB48213.1, SCB48217.1, SCB48221.1, SCB50325.1, SCB50330.1, SCB51227.1, SCB51224.1, SCB52123.1, SCB52125.1, SCB52128.1, SCB52117.1, SCB52120.1, SCB53779.1
Mixed, incl. Toxin-antitoxin complex, and Helix-turn-helix XRE-family like proteins: SCB07418.1, SCB24992.1, SCB24997.1, SCB25002.1, SCB25007.1, SCB25027.1, SCB25031.1, SCB25037.1, SCB25044.1, SCB25876.1, SCB41853.1, SCB41855.1, SCB41865.1, vapC, SCB43625.1, SCB43887.1, SCB43890.1, SCB43898.1, SCB50325.1, SCB50330.1, SCB51227.1, SCB51224.1, SCB52117.1, SCB53779.1
Mixed, incl. Helix-turn-helix XRE-family like proteins, and PIN domain: SCB07418.1, SCB25876.1, vapC, SCB43625.1, SCB43887.1, SCB43890.1, SCB43898.1, SCB50325.1, SCB50330.1, SCB51227.1, SCB51224.1, SCB52117.1, SCB53779.1
Mixed, incl. Helix-turn-helix XRE-family like proteins, and Response to acidic pH: SCB07418.1, SCB25876.1, SCB50325.1, SCB50330.1, SCB51227.1, SCB51224.1, SCB52117.1
Mixed, incl. PIN domain, and Transcription cis-regulatory region binding: vapC, SCB43625.1, SCB43887.1, SCB43890.1, SCB43898.1, SCB53779.1
Mixed, incl. Fido domain, and Peptidase M3A/M3B: SCB24992.1, SCB24997.1, SCB25002.1, SCB25007.1, SCB25027.1, SCB25031.1, SCB25037.1, SCB25044.1
Mostly uncharacterized, incl. SMI1 / KNR4 family, and RNA ligase activity: SCB11898.1, SCB20467.1, SCB29932.1, SCB29938.1, SCB35170.1, SCB35176.1, kptA, SCB35235.1, SCB41115.1, SCB41120.1, SCB41696.1, SCB41700.1, SCB43143.1, SCB43147.1, SCB48213.1, SCB48217.1, SCB48221.1
Mostly uncharacterized, incl. RNA ligase activity, and Protein tyrosine phosphatase activity: SCB11898.1, SCB20467.1, SCB29932.1, SCB29938.1, SCB35170.1, SCB35176.1, kptA, SCB41115.1, SCB41120.1, SCB43143.1, SCB43147.1
Mixed, incl. RNA ligase activity, and Positive regulation of ATP-dependent activity: SCB11898.1, SCB20467.1, SCB29932.1, SCB29938.1, kptA, SCB41120.1
Mixed, incl. SMI1 / KNR4 family: SCB41696.1, SCB41700.1, SCB48213.1, SCB48217.1, SCB48221.1
Mixed, incl. EamA domain, and DNA strand exchange activity: SCB13618.1, SCB13626.1, SCB09002.1, SCB09013.1, SCB09767.1, SCB09775.1, SCB09782.1, SCB10411.1, SCB10416.1, SCB10423.1, SCB14539.1, SCB14546.1, SCB17063.1, SCB17659.1, SCB17666.1, SCB18925.1, SCB18932.1, SCB18938.1, SCB18945.1, SCB22799.1, SCB25399.1, SCB25413.1, SCB28194.1, SCB28465.1, dusA, SCB31788.1, SCB33506.1, SCB33512.1, SCB33518.1, SCB33523.1, SCB36762.1, SCB39574.1, SCB39579.1, SCB41583.1, SCB43427.1, SCB43431.1, SCB43455.1, SCB43459.1, SCB43463.1, SCB44062.1, SCB44066.1, SCB44069.1, SCB45969.1, SCB45020.1, SCB45024.1, SCB45140.1, SCB47573.1, SCB47575.1, SCB47579.1, SCB47581.1, SCB48827.1, SCB48831.1, SCB49533.1, SCB50262.1, SCB51888.1, SCB52337.1, SCB52408.1
Mixed, incl. EamA domain, and DNA strand exchange activity: SCB13618.1, SCB13626.1, SCB09002.1, SCB09013.1, SCB09767.1, SCB09775.1, SCB09782.1, SCB14539.1, SCB14546.1, SCB17063.1, SCB17659.1, SCB17666.1, SCB18925.1, SCB18932.1, SCB18938.1, SCB18945.1, SCB25399.1, SCB25413.1, SCB28194.1, SCB28465.1, dusA, SCB31788.1, SCB33506.1, SCB33512.1, SCB33518.1, SCB33523.1, SCB39574.1, SCB39579.1, SCB41583.1, SCB43427.1, SCB43431.1, SCB43455.1, SCB43459.1, SCB43463.1, SCB45969.1, SCB45140.1, SCB48827.1, SCB48831.1, SCB49533.1, SCB50262.1, SCB51888.1, SCB52337.1, SCB52408.1
Mixed, incl. EamA domain, and DNA strand exchange activity: SCB13618.1, SCB13626.1, SCB09767.1, SCB09775.1, SCB09782.1, SCB14539.1, SCB14546.1, SCB17659.1, SCB17666.1, SCB18925.1, SCB18932.1, SCB18938.1, SCB18945.1, SCB25399.1, SCB25413.1, SCB31788.1, SCB33506.1, SCB33512.1, SCB33518.1, SCB33523.1, SCB39574.1, SCB39579.1, SCB41583.1, SCB43427.1, SCB43431.1, SCB45969.1, SCB48827.1, SCB48831.1, SCB49533.1, SCB51888.1
Mixed, incl. EamA domain, and DNA strand exchange activity: SCB13618.1, SCB13626.1, SCB09767.1, SCB09775.1, SCB09782.1, SCB17659.1, SCB17666.1, SCB18925.1, SCB18932.1, SCB18938.1, SCB18945.1, SCB25399.1, SCB25413.1, SCB31788.1, SCB39574.1, SCB39579.1, SCB41583.1, SCB43427.1, SCB43431.1, SCB45969.1, SCB48827.1, SCB48831.1, SCB49533.1, SCB51888.1
Mixed, incl. EamA-like transporter family, and DNA strand exchange activity: SCB13618.1, SCB13626.1, SCB09767.1, SCB09775.1, SCB09782.1, SCB17659.1, SCB17666.1, SCB25399.1, SCB25413.1, SCB31788.1, SCB39574.1, SCB39579.1, SCB41583.1, SCB43427.1, SCB43431.1, SCB45969.1, SCB49533.1, SCB51888.1
EamA-like transporter family, and Cytochrome C biogenesis protein transmembrane region: SCB13618.1, SCB13626.1, SCB09767.1, SCB09775.1, SCB09782.1, SCB25399.1, SCB25413.1, SCB31788.1, SCB41583.1, SCB45969.1, SCB49533.1
EamA-like transporter family: SCB25399.1, SCB25413.1, SCB31788.1, SCB41583.1, SCB45969.1, SCB49533.1
Toluene degradation, and Recombinase: SCB39574.1, SCB39579.1, SCB43427.1, SCB43431.1, SCB51888.1
Mixed, incl. DNA strand exchange activity, and EamA domain: SCB14539.1, SCB14546.1, SCB33506.1, SCB33512.1, SCB33518.1, SCB33523.1
Mostly uncharacterized, incl. Oligosaccharide transport, and DUS-like, FMN-binding domain: SCB09002.1, SCB09013.1, SCB17063.1, SCB28194.1, SCB28465.1, dusA, SCB43455.1, SCB43459.1, SCB43463.1, SCB45140.1, SCB50262.1, SCB52337.1, SCB52408.1
Mixed, incl. Oligosaccharide transport, and The CHAD domain is an alpha-helical domain functionally associated with some members of the adenylate cyclase family . It has conserved histidines that may chelate metals.: SCB09002.1, SCB09013.1, SCB43455.1, SCB43459.1, SCB43463.1, SCB45140.1, SCB50262.1
Mixed, incl. DUS-like, FMN-binding domain, and Nucleotidyltransferase: SCB17063.1, SCB28194.1, SCB28465.1, dusA, SCB52337.1, SCB52408.1
Mixed, incl. Aminopeptidase activity, and Drug resistance transporter Bcr/CmlA subfamily: SCB10411.1, SCB10416.1, SCB10423.1, SCB22799.1, SCB36762.1, SCB44062.1, SCB44066.1, SCB44069.1, SCB45020.1, SCB45024.1, SCB47573.1, SCB47575.1, SCB47579.1, SCB47581.1
Mixed, incl. Tripeptidase activity, and Peptidase M24: SCB10411.1, SCB10416.1, SCB10423.1, SCB36762.1, SCB44062.1, SCB44066.1, SCB44069.1
Mixed, incl. Phospholipase/Carboxylesterase, and L-methylmalonyl-CoA metabolic process: SCB22799.1, SCB47573.1, SCB47575.1, SCB47579.1, SCB47581.1
SbmA/BacA-like family, and Response to heat: SCB17099.1, SCB39741.1, SCB39751.1, SCB39758.1, SCB39765.1
Nickel cation transmembrane transporter activity, and Oligopeptide/dipeptide ABC transporter, C-terminal: SCB09182.1, SCB09188.1, SCB09195.1, SCB09202.1, SCB09209.1, SCB09227.1, dppD, SCB09244.1, SCB09252.1, SCB09258.1, SCB09266.1, SCB09824.1, SCB09831.1, SCB09839.1, SCB09845.1, SCB09854.1, SCB18647.1, SCB18654.1, SCB18668.1, SCB18676.1, SCB18683.1, SCB20183.1, SCB20187.1, SCB20193.1, SCB20199.1, SCB20369.1, SCB20376.1, SCB20381.1, SCB20386.1, SCB20393.1, SCB34439.1, SCB34444.1, SCB34449.1, SCB36488.1, SCB36495.1, SCB36503.1, SCB36510.1, SCB36517.1, SCB40250.1, SCB40255.1, SCB40261.1, SCB40264.1, SCB40270.1, SCB47371.1, SCB47375.1, SCB47379.1, SCB47381.1, SCB47384.1, SCB47388.1, SCB47392.1, SCB47396.1, SCB47399.1, SCB47610.1, SCB47613.1, SCB47615.1, SCB47618.1, SCB47621.1, SCB48989.1, SCB48994.1, SCB48998.1
Nickel cation transmembrane transporter activity, and Oligopeptide/dipeptide ABC transporter, C-terminal: SCB09824.1, SCB09831.1, SCB09839.1, SCB09845.1, SCB09854.1, SCB18647.1, SCB18654.1, SCB18668.1, SCB18676.1, SCB18683.1, SCB20183.1, SCB20187.1, SCB20193.1, SCB20199.1, SCB20369.1, SCB20376.1, SCB20381.1, SCB20386.1, SCB20393.1, SCB34439.1, SCB34444.1, SCB34449.1, SCB36488.1, SCB36495.1, SCB36503.1, SCB36510.1, SCB36517.1, SCB40250.1, SCB40255.1, SCB40261.1, SCB40264.1, SCB40270.1, SCB47371.1, SCB47375.1, SCB47379.1, SCB47381.1, SCB47384.1, SCB47388.1, SCB47392.1, SCB47396.1, SCB47399.1, SCB47610.1, SCB47613.1, SCB47615.1, SCB47618.1, SCB47621.1, SCB48989.1, SCB48994.1, SCB48998.1
Nickel cation transmembrane transporter activity, and Oligopeptide/dipeptide ABC transporter, C-terminal: SCB09824.1, SCB09831.1, SCB09839.1, SCB09845.1, SCB09854.1, SCB18647.1, SCB18654.1, SCB18668.1, SCB18676.1, SCB18683.1, SCB20183.1, SCB20187.1, SCB20193.1, SCB20199.1, SCB20369.1, SCB20376.1, SCB20381.1, SCB20386.1, SCB20393.1, SCB34439.1, SCB34444.1, SCB34449.1, SCB36488.1, SCB36495.1, SCB36503.1, SCB36510.1, SCB36517.1, SCB40250.1, SCB40255.1, SCB40261.1, SCB40264.1, SCB40270.1, SCB47610.1, SCB47613.1, SCB47615.1, SCB47618.1, SCB47621.1, SCB48989.1, SCB48994.1, SCB48998.1
